L-threonine degradation via oxydo-reductase pathway in Nonlabens xylanidelens

Class: Amino-acid degradation. Proteins placed by automatic annotation (unreviewed entries).

Sub-pathway: glycine from L-threonine
Step 2 of 2: glycine C-acetyltransferase (EC 2.3.1.29). Genes: kbl (LY01_00211, A0A2S6IQF1)
  glycine + acetyl-CoA = (2S)-2-amino-3-oxobutanoate + CoA [RHEA:20736]
